# Carbon fixation in photosynthetic organisms - Mixta hanseatica
KEGG pathway mhan00710
Organism: Mixta hanseatica (Prokaryotes > Bacteria > Enterobacteria > Mixta)
Projected from a reference pathway through KEGG orthologs, so not all of it need apply to this organism.
Only part of this genome's gene assignments is listed here.
Class: Metabolism > Energy metabolism

CAM (Crassulacean acid metabolism), dark (module M00168, complete in this genome):
(1) Phosphoenolpyruvate + CO2 => Oxaloacetate. Orthophosphate + Oxaloacetate <=> H2O + Phosphoenolpyruvate + CO2 (R00345, EC 4.1.1.31). Catalysed by phosphoenolpyruvate carboxylase: ppc (K6958_19435).
(2) Oxaloacetate => (S)-Malate. (S)-Malate + NAD+ <=> Oxaloacetate + NADH + H+ (R00342, EC 1.1.1.37). Catalysed by malate dehydrogenase: mdh (K6958_02395).

Reductive pentose phosphate cycle (Calvin cycle) (module M00165, partly present):
(1) CO2 + D-Ribulose 1,5-bisphosphate => 3-Phospho-D-glycerate. Reaction R00024.
(2) 3-Phospho-D-glycerate => 3-Phospho-D-glyceroyl phosphate. ATP + 3-Phospho-D-glycerate <=> ADP + 3-Phospho-D-glyceroyl phosphate (R01512, EC 2.7.2.3). Catalysed by phosphoglycerate kinase: pgk (K6958_16905).
(3) 3-Phospho-D-glyceroyl phosphate => D-Glyceraldehyde 3-phosphate. D-Glyceraldehyde 3-phosphate + Orthophosphate + NAD+ <=> 3-Phospho-D-glyceroyl phosphate + NADH + H+ (R01061, EC 1.2.1.12). Catalysed by glyceraldehyde 3-phosphate dehydrogenase (phosphorylating): gapA (K6958_11470).
(4) D-Glyceraldehyde 3-phosphate <=> Glycerone phosphate (R01015, EC 5.3.1.1). Catalysed by triosephosphate isomerase (TIM): tpiA (K6958_19575).
(5) D-Glyceraldehyde 3-phosphate + Glycerone phosphate => D-Fructose 1,6-bisphosphate. D-Fructose 1,6-bisphosphate <=> Glycerone phosphate + D-Glyceraldehyde 3-phosphate (R01068, EC 4.1.2.13). Catalysed by fructose-bisphosphate aldolase, class II: fbaA (K6958_16900).
(6) D-Fructose 1,6-bisphosphate => D-Fructose 6-phosphate. D-Fructose 1,6-bisphosphate + H2O <=> D-Fructose 6-phosphate + Orthophosphate (R00762, EC 3.1.3.11). Catalysed by fructose-1,6-bisphosphatase II: glpX (K6958_19550); fructose-1,6-bisphosphatase I: fbp (K6958_17810).
(7) D-Fructose 6-phosphate + D-Glyceraldehyde 3-phosphate <=> D-Erythrose 4-phosphate + D-Xylulose 5-phosphate (R01067, EC 2.2.1.1). Catalysed by transketolase: tkt (K6958_14670), tkt (K6958_16920).
(8) D-Erythrose 4-phosphate + Glycerone phosphate => Sedoheptulose 1,7-bisphosphate. Sedoheptulose 1,7-bisphosphate <=> Glycerone phosphate + D-Erythrose 4-phosphate (R01829, EC 4.1.2.13). Catalysed by fructose-bisphosphate aldolase, class II: fbaA.
(9) From the product of step 7: D-Erythrose 4-phosphate + D-Fructose 6-phosphate => Sedoheptulose 7-phosphate + D-Glyceraldehyde 3-phosphate. Sedoheptulose 7-phosphate + D-Glyceraldehyde 3-phosphate <=> D-Erythrose 4-phosphate + D-Fructose 6-phosphate (R08575, EC 2.2.1.2). Catalysed by transaldolase: tal (K6958_03670), tal (K6958_14665).
(10) From the product of step 8: Sedoheptulose 1,7-bisphosphate => Sedoheptulose 7-phosphate. Reaction R01845.
(11) Sedoheptulose 7-phosphate + D-Glyceraldehyde 3-phosphate <=> D-Ribose 5-phosphate + D-Xylulose 5-phosphate (R01641, EC 2.2.1.1). Catalysed by transketolase: tkt.
(12) D-Ribose 5-phosphate <=> D-Ribulose 5-phosphate (R01056, EC 5.3.1.6). Catalysed by ribose 5-phosphate isomerase A: rpiA (K6958_16875).
(13) From the product of step 11: D-Xylulose 5-phosphate => D-Ribulose 5-phosphate. D-Ribulose 5-phosphate <=> D-Xylulose 5-phosphate (R01529, EC 5.1.3.1). Catalysed by ribulose-phosphate 3-epimerase: rpe (K6958_01740).
(14) D-Ribulose 5-phosphate => D-Ribulose 1,5-bisphosphate. ATP + D-Ribulose 5-phosphate <=> ADP + D-Ribulose 1,5-bisphosphate (R01523, EC 2.7.1.19). Catalysed by phosphoribulokinase: K6958_01820.

Further reactions:
* Oxaloacetate => Phosphoenolpyruvate. ATP + Oxaloacetate <=> ADP + Phosphoenolpyruvate + CO2 (R00341, EC 4.1.1.49). Catalysed by phosphoenolpyruvate carboxykinase (ATP): pckA (K6958_01660).
* (S)-Malate <=> Pyruvate + CO2. (S)-Malate + NADP+ <=> Pyruvate + CO2 + NADPH + H+ (R00216, EC 1.1.1.40). Catalysed by malate dehydrogenase (oxaloacetate-decarboxylating)(NADP+): maeB (K6958_14660).

Modules complete in this genome:
* CAM (Crassulacean acid metabolism), dark (M00168)
